Lipopolysaccharide Biosynthesis / Recycling in Limnohabitans sp. 103DPR2
Subsystem of KBase model GCF_001412575.1, a genome-scale metabolic model of Limnohabitans sp. 103DPR2. It holds 10 reactions.
The model file names no subsystems; reactions are grouped by the subsystem or pathway that their identifiers have in BiGG, VMH, KEGG or MetaCyc, so a group may be only a fragment of its pathway.

- ATP + heptosyl-heptosyl-kdo2-lipidA → ADP + 4 H+ + phospho-heptosyl-heptosyl-kdo2-lipidA in the cytosol. LPS heptose kinase I (LPS core synthesis), no gene assigned.
- ADP-L-glycero-D-manno-heptose + phospho-heptosyl-heptosyl-kdo2-lipidA → ADP + heptosyl-phospho-heptosyl-heptosyl-kdo2-lipidA in the cytosol. heptosyltransferase III (LPS core synthesis), no gene assigned.
- ATP + heptosyl-phospho-heptosyl-heptosyl-kdo2-lipidA → ADP + H+ + phospho-heptosyl-phospho-heptosyl-heptosyl-kdo2-lipidA in the cytosol. LPS heptose kinase II (LPS core synthesis), no gene assigned.
- CMP-KDO + phospho-heptosyl-phospho-heptosyl-heptosyl-kdo2-lipidA → CMP + H+ + kdo-phospho-heptosyl-phospho-heptosyl-heptosyl-kdo2-lipidA in the cytosol. 3-deoxy-D-manno-octulosonic acid transferase III (LPS core biosynthesis), no gene assigned.
- 4 H+ + dTDP-rhamnose + kdo-phospho-heptosyl-phospho-heptosyl-heptosyl-kdo2-lipidA → dTDP + inner core oligosaccharide lipid A in the cytosol. rhamnosyltransferase I (LPS core biosynthesis), no gene assigned.
- UDP-glucose + inner core oligosaccharide lipid A → UDP + 4 H+ + glucosyl-inner core oligosaccharide lipid A in the cytosol. glucosyltransferase I (LPS core synthesis), no gene assigned.
- UDP-glucose + glucosyl-inner core oligosaccharide lipid A → UDP + galactosyl-glucosyl-inner core oligosaccharide lipid A in the cytosol. galactosyltransferase I (LPS core synthesis), no gene assigned.
- UDP-glucose + galactosyl-glucosyl-inner core oligosaccharide lipid A → UDP + glucosyl-galactosyl-glucosyl-inner core oligosaccharide lipid A in the cytosol. glucosyltransferase II (LPS core synthesis), no gene assigned.
- UDP-glucose + glucosyl-galactosyl-glucosyl-inner core oligosaccharide lipid A → UDP + glucosyl-glucosyl-galactosyl-glucosyl-inner core oligosaccharide lipid A in the cytosol. glucosyltransferase III (LPS core synthesis), no gene assigned.
- ADP-L-glycero-D-manno-heptose + glucosyl-glucosyl-galactosyl-glucosyl-inner core oligosaccharide lipid A → ADP + core oligosaccharide lipid A in the cytosol. heptosyltransferase IV (LPS core synthesis), no gene assigned.